K4AST9
Organism: Solanum lycopersicum

Ligands in cell-cell communication lists:
- K4BDA5: listed by PlantPhoneDB; from orthologs